Regulon: Aqcoe1G466400 targets
Species: Aquilegia coerulea
Database: PlantRegMap
Method: promoter scan with the factor's binding motif, no further support

Genes with the motif in their promoter (725):
Aqcoe0011s0001, Aqcoe0016s0003, Aqcoe0017s0005, Aqcoe0018s0009, Aqcoe0041s0004, Aqcoe0088s0003, Aqcoe0434s0001, Aqcoe1062s0001, Aqcoe1146s0001, Aqcoe1G000400, Aqcoe1G001400, Aqcoe1G002000, Aqcoe1G002500, Aqcoe1G003100, Aqcoe1G013500, Aqcoe1G016500, Aqcoe1G016600, Aqcoe1G025700, Aqcoe1G025800, Aqcoe1G028100, Aqcoe1G036200, Aqcoe1G042400, Aqcoe1G049600, Aqcoe1G055300, Aqcoe1G058200,
Aqcoe1G058300, Aqcoe1G070600, Aqcoe1G080200, Aqcoe1G081200, Aqcoe1G088900, Aqcoe1G091400, Aqcoe1G091600, Aqcoe1G094700, Aqcoe1G109100, Aqcoe1G117200, Aqcoe1G138300, Aqcoe1G138400, Aqcoe1G142600, Aqcoe1G143200, Aqcoe1G148300, Aqcoe1G149700, Aqcoe1G155300, Aqcoe1G156100, Aqcoe1G156200, Aqcoe1G160000, Aqcoe1G161200, Aqcoe1G161300, Aqcoe1G175200, Aqcoe1G176100, Aqcoe1G177200,
Aqcoe1G183000, Aqcoe1G184500, Aqcoe1G184700, Aqcoe1G195000, Aqcoe1G196200, Aqcoe1G198300, Aqcoe1G203600, Aqcoe1G205200, Aqcoe1G205300, Aqcoe1G205400, Aqcoe1G215500, Aqcoe1G222200, Aqcoe1G226300, Aqcoe1G234200, Aqcoe1G250800, Aqcoe1G251700, Aqcoe1G254200, Aqcoe1G260000, Aqcoe1G282400, Aqcoe1G287700, Aqcoe1G288000, Aqcoe1G291500, Aqcoe1G292400, Aqcoe1G294300, Aqcoe1G296100,
Aqcoe1G296400, Aqcoe1G299600, Aqcoe1G301600, Aqcoe1G307400, Aqcoe1G309000, Aqcoe1G314900, Aqcoe1G320500, Aqcoe1G323500, Aqcoe1G328300, Aqcoe1G342200, Aqcoe1G345900, Aqcoe1G346900, Aqcoe1G357000, Aqcoe1G363500, Aqcoe1G363600, Aqcoe1G370600, Aqcoe1G372100, Aqcoe1G373400, Aqcoe1G376500, Aqcoe1G381100, Aqcoe1G381500, Aqcoe1G383900, Aqcoe1G384300, Aqcoe1G394500, Aqcoe1G394600,
Aqcoe1G401500, Aqcoe1G406800, Aqcoe1G412200, Aqcoe1G416000, Aqcoe1G416100, Aqcoe1G423500, Aqcoe1G428400, Aqcoe1G429200, Aqcoe1G435100, Aqcoe1G440100, Aqcoe1G442600, Aqcoe1G452500, Aqcoe1G454100, Aqcoe1G460700, Aqcoe1G472100, Aqcoe1G472200, Aqcoe1G473300, Aqcoe1G473600, Aqcoe1G474000, Aqcoe1G474300, Aqcoe1G478900, Aqcoe1G484900, Aqcoe1G486000, Aqcoe1G487400, Aqcoe1G491500,
Aqcoe1G492700, Aqcoe1G494900, Aqcoe1G496300, Aqcoe1G496700, Aqcoe1G497800, Aqcoe1G498200, Aqcoe1G499100, Aqcoe1G503600, Aqcoe2G000700, Aqcoe2G004200, Aqcoe2G010200, Aqcoe2G012000, Aqcoe2G016200, Aqcoe2G031100, Aqcoe2G041700, Aqcoe2G042300, Aqcoe2G052200, Aqcoe2G053900, Aqcoe2G076300, Aqcoe2G088900, Aqcoe2G097100, Aqcoe2G098600, Aqcoe2G099900, Aqcoe2G102000, Aqcoe2G102100,
Aqcoe2G113600, Aqcoe2G113800, Aqcoe2G113900, Aqcoe2G115500, Aqcoe2G115600, Aqcoe2G119800, Aqcoe2G120000, Aqcoe2G122900, Aqcoe2G123000, Aqcoe2G123200, Aqcoe2G130800, Aqcoe2G131900, Aqcoe2G136600, Aqcoe2G149700, Aqcoe2G153800, Aqcoe2G156500, Aqcoe2G159700, Aqcoe2G163500, Aqcoe2G167500, Aqcoe2G180400, Aqcoe2G184500, Aqcoe2G184700, Aqcoe2G184900, Aqcoe2G185000, Aqcoe2G189900,
Aqcoe2G190400, Aqcoe2G190500, Aqcoe2G192700, Aqcoe2G195000, Aqcoe2G195800, Aqcoe2G201300, Aqcoe2G221600, Aqcoe2G224400, Aqcoe2G237900, Aqcoe2G238700, Aqcoe2G238800, Aqcoe2G256700, Aqcoe2G265500, Aqcoe2G265600, Aqcoe2G268600, Aqcoe2G271100, Aqcoe2G274900, Aqcoe2G280500, Aqcoe2G290500, Aqcoe2G292300, Aqcoe2G293100, Aqcoe2G293300, Aqcoe2G293500, Aqcoe2G297400, Aqcoe2G297500,
Aqcoe2G312900, Aqcoe2G317800, Aqcoe2G319500, Aqcoe2G320400, Aqcoe2G323800, Aqcoe2G324000, Aqcoe2G324100, Aqcoe2G337800, Aqcoe2G343600, Aqcoe2G344900, Aqcoe2G346900, Aqcoe2G350200, Aqcoe2G354000, Aqcoe2G355600, Aqcoe2G360700, Aqcoe2G364900, Aqcoe2G367300, Aqcoe2G373200, Aqcoe2G381800, Aqcoe2G390800, Aqcoe2G391700, Aqcoe2G391800, Aqcoe2G392700, Aqcoe2G393400, Aqcoe2G401900,
Aqcoe2G406000, Aqcoe2G407000, Aqcoe2G411000, Aqcoe2G411200, Aqcoe2G415600, Aqcoe2G418400, Aqcoe2G418700, Aqcoe2G421600, Aqcoe2G422000, Aqcoe2G431500, Aqcoe2G431600, Aqcoe2G438100, Aqcoe2G438800, Aqcoe3G002500, Aqcoe3G005500, Aqcoe3G009600, Aqcoe3G010000, Aqcoe3G010100, Aqcoe3G011100, Aqcoe3G012700, Aqcoe3G014200, Aqcoe3G024300, Aqcoe3G027300, Aqcoe3G035300, Aqcoe3G043200,
Aqcoe3G051200, Aqcoe3G061300, Aqcoe3G068000, Aqcoe3G079900, Aqcoe3G080000, Aqcoe3G098000, Aqcoe3G098900, Aqcoe3G100900, Aqcoe3G101600, Aqcoe3G105400, Aqcoe3G107500, Aqcoe3G108600, Aqcoe3G108700, Aqcoe3G109400, Aqcoe3G120000, Aqcoe3G135400, Aqcoe3G144800, Aqcoe3G159900, Aqcoe3G160300, Aqcoe3G160400, Aqcoe3G165300, Aqcoe3G165700, Aqcoe3G173500, Aqcoe3G178300, Aqcoe3G180800,
Aqcoe3G181700, Aqcoe3G186900, Aqcoe3G188100, Aqcoe3G188500, Aqcoe3G188900, Aqcoe3G194500, Aqcoe3G194700, Aqcoe3G195300, Aqcoe3G197500, Aqcoe3G198600, Aqcoe3G201300, Aqcoe3G203700, Aqcoe3G206100, Aqcoe3G207500, Aqcoe3G209000, Aqcoe3G209500, Aqcoe3G215600, Aqcoe3G218200, Aqcoe3G233300, Aqcoe3G239800, Aqcoe3G243200, Aqcoe3G255600, Aqcoe3G257600, Aqcoe3G273600, Aqcoe3G277000,
Aqcoe3G279300, Aqcoe3G279400, Aqcoe3G285700, Aqcoe3G292500, Aqcoe3G293000, Aqcoe3G296700, Aqcoe3G299500, Aqcoe3G299600, Aqcoe3G306700, Aqcoe3G310600, Aqcoe3G312700, Aqcoe3G318000, Aqcoe3G322000, Aqcoe3G322100, Aqcoe3G322500, Aqcoe3G327900, Aqcoe3G330000, Aqcoe3G341800, Aqcoe3G356200, Aqcoe3G360400, Aqcoe3G362700, Aqcoe3G366800, Aqcoe3G368200, Aqcoe3G370600, Aqcoe3G382400,
Aqcoe3G385900, Aqcoe3G394200, Aqcoe3G400700, Aqcoe3G405200, Aqcoe3G406500, Aqcoe3G416000, Aqcoe3G419700, Aqcoe3G423400, Aqcoe3G423700, Aqcoe3G437000, Aqcoe3G437500, Aqcoe3G442200, Aqcoe3G442900, Aqcoe4G000500, Aqcoe4G001100, Aqcoe4G001700, Aqcoe4G004000, Aqcoe4G006700, Aqcoe4G007100, Aqcoe4G007700, Aqcoe4G009900, Aqcoe4G020000, Aqcoe4G021900, Aqcoe4G022600, Aqcoe4G025300,
Aqcoe4G032500, Aqcoe4G038800, Aqcoe4G046800, Aqcoe4G060600, Aqcoe4G072600, Aqcoe4G090000, Aqcoe4G091900, Aqcoe4G095400, Aqcoe4G107400, Aqcoe4G116300, Aqcoe4G117500, Aqcoe4G125600, Aqcoe4G128500, Aqcoe4G128700, Aqcoe4G130000, Aqcoe4G130800, Aqcoe4G138200, Aqcoe4G138700, Aqcoe4G139500, Aqcoe4G150700, Aqcoe4G161600, Aqcoe4G169100, Aqcoe4G169500, Aqcoe4G174800, Aqcoe4G175300,
Aqcoe4G178000, Aqcoe4G182300, Aqcoe4G183800, Aqcoe4G183900, Aqcoe4G190400, Aqcoe4G194400, Aqcoe4G198800, Aqcoe4G199700, Aqcoe4G199800, Aqcoe4G200100, Aqcoe4G202100, Aqcoe4G207800, Aqcoe4G208600, Aqcoe4G219000, Aqcoe4G219200, Aqcoe4G229100, Aqcoe4G230200, Aqcoe4G234500, Aqcoe4G235200, Aqcoe4G238500, Aqcoe4G238900, Aqcoe4G239400, Aqcoe4G240800, Aqcoe4G240900, Aqcoe4G242800,
Aqcoe4G242900, Aqcoe4G245200, Aqcoe4G248700, Aqcoe4G258000, Aqcoe4G262700, Aqcoe4G270000, Aqcoe4G310500, Aqcoe5G000700, Aqcoe5G000800, Aqcoe5G003600, Aqcoe5G005000, Aqcoe5G005100, Aqcoe5G007900, Aqcoe5G015800, Aqcoe5G020100, Aqcoe5G020600, Aqcoe5G038000, Aqcoe5G040100, Aqcoe5G042800, Aqcoe5G044800, Aqcoe5G049400, Aqcoe5G050300, Aqcoe5G050600, Aqcoe5G050700, Aqcoe5G059200,
Aqcoe5G059300, Aqcoe5G062100, Aqcoe5G075800, Aqcoe5G076700, Aqcoe5G079700, Aqcoe5G083000, Aqcoe5G087900, Aqcoe5G088000, Aqcoe5G094000, Aqcoe5G098600, Aqcoe5G107800, Aqcoe5G111400, Aqcoe5G113500, Aqcoe5G117800, Aqcoe5G120000, Aqcoe5G121800, Aqcoe5G123300, Aqcoe5G125900, Aqcoe5G130600, Aqcoe5G146700, Aqcoe5G151800, Aqcoe5G155700, Aqcoe5G157400, Aqcoe5G159900, Aqcoe5G164900,
Aqcoe5G171000, Aqcoe5G182400, Aqcoe5G190400, Aqcoe5G192300, Aqcoe5G194000, Aqcoe5G194600, Aqcoe5G195500, Aqcoe5G201500, Aqcoe5G202400, Aqcoe5G204400, Aqcoe5G218700, Aqcoe5G224700, Aqcoe5G233600, Aqcoe5G234500, Aqcoe5G235400, Aqcoe5G241200, Aqcoe5G244000, Aqcoe5G247900, Aqcoe5G249000, Aqcoe5G253900, Aqcoe5G259900, Aqcoe5G262200, Aqcoe5G265900, Aqcoe5G266000, Aqcoe5G268600,
Aqcoe5G269800, Aqcoe5G270400, Aqcoe5G279800, Aqcoe5G292800, Aqcoe5G293900, Aqcoe5G294000, Aqcoe5G295000, Aqcoe5G296300, Aqcoe5G313000, Aqcoe5G318200, Aqcoe5G318700, Aqcoe5G319400, Aqcoe5G329700, Aqcoe5G338800, Aqcoe5G350400, Aqcoe5G352100, Aqcoe5G353300, Aqcoe5G354100, Aqcoe5G354300, Aqcoe5G358400, Aqcoe5G359900, Aqcoe5G366500, Aqcoe5G367500, Aqcoe5G372400, Aqcoe5G372500,
Aqcoe5G388100, Aqcoe5G394400, Aqcoe5G397300, Aqcoe5G416600, Aqcoe5G444600, Aqcoe5G463400, Aqcoe5G475700, Aqcoe5G477300, Aqcoe5G477800, Aqcoe5G478500, Aqcoe6G002900, Aqcoe6G006400, Aqcoe6G008300, Aqcoe6G008400, Aqcoe6G008800, Aqcoe6G015500, Aqcoe6G016600, Aqcoe6G018000, Aqcoe6G024200, Aqcoe6G027000, Aqcoe6G028000, Aqcoe6G036400, Aqcoe6G037400, Aqcoe6G047800, Aqcoe6G050200,
Aqcoe6G061800, Aqcoe6G063400, Aqcoe6G068200, Aqcoe6G077300, Aqcoe6G086500, Aqcoe6G086600, Aqcoe6G090300, Aqcoe6G095500, Aqcoe6G095600, Aqcoe6G099100, Aqcoe6G108100, Aqcoe6G111500, Aqcoe6G112000, Aqcoe6G115200, Aqcoe6G122400, Aqcoe6G136600, Aqcoe6G137000, Aqcoe6G137100, Aqcoe6G143700, Aqcoe6G145000, Aqcoe6G145600, Aqcoe6G153300, Aqcoe6G162800, Aqcoe6G163500, Aqcoe6G165000,
Aqcoe6G166700, Aqcoe6G173300, Aqcoe6G183400, Aqcoe6G183600, Aqcoe6G183800, Aqcoe6G192400, Aqcoe6G200700, Aqcoe6G201200, Aqcoe6G214000, Aqcoe6G214200, Aqcoe6G217400, Aqcoe6G217700, Aqcoe6G240400, Aqcoe6G240900, Aqcoe6G246000, Aqcoe6G250700, Aqcoe6G252600, Aqcoe6G261600, Aqcoe6G264100, Aqcoe6G265200, Aqcoe6G265900, Aqcoe6G273300, Aqcoe6G279100, Aqcoe6G280200, Aqcoe6G280700,
Aqcoe6G286900, Aqcoe6G289100, Aqcoe6G293600, Aqcoe6G296000, Aqcoe6G296200, Aqcoe6G297500, Aqcoe6G301100, Aqcoe6G303600, Aqcoe6G305300, Aqcoe6G307100, Aqcoe6G307300, Aqcoe6G313500, Aqcoe6G313800, Aqcoe6G316900, Aqcoe6G318700, Aqcoe6G323900, Aqcoe6G324100, Aqcoe6G326100, Aqcoe6G326200, Aqcoe6G327500, Aqcoe6G328300, Aqcoe6G328600, Aqcoe6G328700, Aqcoe7G000300, Aqcoe7G001500,
Aqcoe7G006100, Aqcoe7G013500, Aqcoe7G013600, Aqcoe7G014600, Aqcoe7G018000, Aqcoe7G018100, Aqcoe7G018800, Aqcoe7G029300, Aqcoe7G034300, Aqcoe7G036100, Aqcoe7G041500, Aqcoe7G046600, Aqcoe7G050600, Aqcoe7G058500, Aqcoe7G065100, Aqcoe7G065300, Aqcoe7G070400, Aqcoe7G074100, Aqcoe7G074800, Aqcoe7G075300, Aqcoe7G075400, Aqcoe7G081100, Aqcoe7G087900, Aqcoe7G090300, Aqcoe7G106600,
Aqcoe7G107000, Aqcoe7G107100, Aqcoe7G110600, Aqcoe7G111200, Aqcoe7G111500, Aqcoe7G117100, Aqcoe7G124800, Aqcoe7G124900, Aqcoe7G138300, Aqcoe7G138400, Aqcoe7G138800, Aqcoe7G143500, Aqcoe7G151400, Aqcoe7G151500, Aqcoe7G151800, Aqcoe7G154000, Aqcoe7G155900, Aqcoe7G157900, Aqcoe7G159900, Aqcoe7G169800, Aqcoe7G177300, Aqcoe7G181700, Aqcoe7G209500, Aqcoe7G212800, Aqcoe7G213000,
Aqcoe7G214400, Aqcoe7G215100, Aqcoe7G216400, Aqcoe7G221900, Aqcoe7G223400, Aqcoe7G225200, Aqcoe7G234900, Aqcoe7G238900, Aqcoe7G239500, Aqcoe7G239800, Aqcoe7G242800, Aqcoe7G244800, Aqcoe7G245200, Aqcoe7G245300, Aqcoe7G246400, Aqcoe7G247100, Aqcoe7G247300, Aqcoe7G248800, Aqcoe7G254000, Aqcoe7G254100, Aqcoe7G254200, Aqcoe7G261500, Aqcoe7G269600, Aqcoe7G270500, Aqcoe7G272600,
Aqcoe7G273100, Aqcoe7G280100, Aqcoe7G282300, Aqcoe7G286500, Aqcoe7G296300, Aqcoe7G296400, Aqcoe7G297800, Aqcoe7G298600, Aqcoe7G303200, Aqcoe7G308100, Aqcoe7G309500, Aqcoe7G309600, Aqcoe7G313400, Aqcoe7G313500, Aqcoe7G332100, Aqcoe7G334200, Aqcoe7G334300, Aqcoe7G336700, Aqcoe7G339200, Aqcoe7G341600, Aqcoe7G343800, Aqcoe7G343900, Aqcoe7G349200, Aqcoe7G365900, Aqcoe7G367600,
Aqcoe7G369500, Aqcoe7G383500, Aqcoe7G383600, Aqcoe7G385600, Aqcoe7G388500, Aqcoe7G391400, Aqcoe7G399800, Aqcoe7G406500, Aqcoe7G406600, Aqcoe7G409300, Aqcoe7G412500, Aqcoe7G412600, Aqcoe7G413200, Aqcoe7G414300, Aqcoe7G414600, Aqcoe7G416500, Aqcoe7G418900, Aqcoe7G419000, Aqcoe7G420800, Aqcoe7G426800, Aqcoe7G430500, Aqcoe7G436900, Aqcoe7G442200, Aqcoe7G442600, Aqcoe7G442900
